Coenzyme metabolism > chlorophyll metabolism > chlorophyll biosynthesis > Mg-protoporphyrin IX monomethylester cyclase complex > scaffolding component LCAA
Quercus lobata, MapMan bin assignment (PLAZA 5.0)

Identifier: 7.13.1.3.2
Parent bin: Coenzyme metabolism > chlorophyll metabolism > chlorophyll biosynthesis > Mg-protoporphyrin IX monomethylester cyclase complex

Genes assigned to this bin (2):
- LOC115983962 (uncharacterized LOC115983962)
- LOC115983983 (uncharacterized LOC115983983)
